A KEGG organism pathway
Organism: Rubrobacter marinus (Prokaryotes > Bacteria > Actinomycetota > Rubrobacter)
Projected from a reference pathway through KEGG orthologs, so not all of it need apply to this organism.

Reactions
  2-Hydroxy-3-carboxy-6-oxo-7-methylocta-2,4-dienoate => 2-Hydroxy-6-oxo-7-methylocta-2,4-dienoate. 2-Hydroxy-3-carboxy-6-oxo-7-methylocta-2,4-dienoate <=> 2-Hydroxy-6-oxo-7-methylocta-2,4-dienoate + CO2 (R05377, EC 4.1.1.-). Catalysed by HCOMODA/2-hydroxy-3-carboxy-muconic semialdehyde decarboxylase: GBA65_17360.
  2-Hydroxy-2,4-pentadienoate => 4-Hydroxy-2-oxopentanoate. 2-Hydroxy-2,4-pentadienoate + H2O <=> 4-Hydroxy-2-oxopentanoate (R02601, EC 4.2.1.80). Catalysed by 2-keto-4-pentenoate hydratase: GBA65_17325.
  4-Hydroxy-2-oxopentanoate => Pyruvate + Acetaldehyde. Acetaldehyde + Pyruvate <=> 4-Hydroxy-2-oxopentanoate (R00750, EC 4.1.3.39). Catalysed by 4-hydroxy 2-oxovalerate aldolase: dmpG (GBA65_17345).
  Acetaldehyde <=> Acetyl-CoA. Acetaldehyde + CoA + NAD+ <=> Acetyl-CoA + NADH + H+ (R00228, EC 1.2.1.10). Catalysed by acetaldehyde dehydrogenase: GBA65_17350.
  4-Methylcatechol => 2-Hydroxy-5-methyl-cis,cis-muconic semialdehyde. 4-Methylcatechol + Oxygen <=> 2-Hydroxy-5-methyl-cis,cis-muconic semialdehyde (R05295, EC 1.13.11.2). Catalysed by catechol 2,3-dioxygenase: GBA65_17515; catechol 2,3-dioxygenase: GBA65_11245, GBA65_15350.
  2-Hydroxy-5-methyl-cis,cis-muconic semialdehyde => 2-Hydroxy-5-methyl-cis,cis-muconate. 2-Hydroxy-5-methyl-cis,cis-muconic semialdehyde + NAD+ + H2O <=> 2-Hydroxy-5-methyl-cis,cis-muconate + NADH + H+ (R05353, EC 1.2.1.85). Catalysed by aminomuconate-semialdehyde/2-hydroxymuconate-6-semialdehyde dehydrogenase: GBA65_17330.
  2-Hydroxy-5-methyl-cis,cis-muconate <=> 2-Oxo-5-methyl-cis-muconate (R05389, EC 5.3.2.6). Catalysed by 4-oxalocrotonate tautomerase: GBA65_17340.
  2-Hydroxy-5-methyl-cis,cis-muconic semialdehyde => 2-Hydroxy-cis-hex-2,4-dienoate. 2-Hydroxy-5-methyl-cis,cis-muconic semialdehyde + H2O <=> Formate + 2-Hydroxy-cis-hex-2,4-dienoate (R05865, EC 3.7.1.9). Catalysed by 2-hydroxymuconate-semialdehyde hydrolase: GBA65_17525.
  2,3-Dihydroxytoluene => 2-Hydroxy-6-keto-2,4-heptadienoate. 2,3-Dihydroxytoluene + Oxygen <=> 2-Hydroxy-6-keto-2,4-heptadienoate (R04089, EC 1.13.11.2). Catalysed by catechol 2,3-dioxygenase: GBA65_17515; catechol 2,3-dioxygenase: GBA65_11245, GBA65_15350.

The pathway described above: Xylene degradation - Rubrobacter marinus
KEGG pathway rmar00622
Class: Metabolism > Xenobiotics biodegradation and metabolism

Modules complete in this genome
  Catechol meta-cleavage, catechol => acetyl-CoA / 4-methylcatechol => propanoyl-CoA (M00569)
